Lysine metabolism in Nonomuraea candida NRRL B 24552
Subsystem of EMBL GEMs Nonomuraea candida NRRL B 24552, a genome-scale metabolic model of Nonomuraea candida NRRL B 24552. It holds 6 reactions and 6 genes.
The model file names no subsystems; reactions are grouped by the subsystem or pathway that their identifiers have in BiGG, VMH, KEGG or MetaCyc, so a group may be only a fragment of its pathway.

1. Lysine oxygenase, EC 1.13.12.2
   L-Lysine + O2 → CO2 + H+ + H2O + 5-Aminopentanamide  (cytosol)

2. APENTAMAH, EC 3.5.1.30
   H2O + 5-Aminopentanamide → 5-Aminopentanoate + Ammonia  (cytosol)
   Genes: WP_052423740.1

3. 5-aminopentanoate:2-oxoglutarate aminotransferase, EC 2.6.1.48
   2-Oxoglutarate + 5-Aminopentanoate ⇌ L-Glutamate + 5-Oxopentanoate  (cytosol)
   Genes: WP_043635630.1

4. Glutarate-semialdehyde:NAD+ oxidoreductase, EC 1.2.1.20
   H2O + NAD+ + 5-Oxopentanoate → 2 H+ + NADH + Glutarate  (cytosol)
   Genes: WP_043619750.1 or WP_043622586.1

5. Glutaryl-CoA synthetase, EC 6.2.1.6
   ATP + CoA + Glutarate → ADP + Phosphate + Glutaryl-CoA  (cytosol)
   Genes: WP_084773944.1

6. Glutaryl-CoA dehydrogenase (citosol), EC 1.3.99.7
   FAD + H+ + Glutaryl-CoA → Crotonoyl-CoA + CO2 + FADH2  (cytosol)
   Genes: WP_052422854.1